Phosphatidylglycerol biosynthesis in Butyricicoccus pullicaecorum 1.2

Class: Phospholipid metabolism. Proteins placed by automatic annotation (unreviewed entries).

Sub-pathway: phosphatidylglycerol from CDP-diacylglycerol
Step 1 of 2: CDP-diacylglycerol--glycerol-3-phosphate 1-phosphatidyltransferase (EC 2.7.8.5). Genes: HMPREF1526_02601 (R8VXZ8)
  a CDP-1,2-diacyl-sn-glycerol + sn-glycerol 3-phosphate = a 1,2-diacyl-sn-glycero-3-phospho-(1'-sn-glycero-3'-phosphate) + CMP + H(+) [RHEA:12593]
